A KEGG organism pathway
Organism: Francisella marina (Prokaryotes > Bacteria > other Gammaproteobacteria > Francisella)
The steps and any description are KEGG's general ones. This genome's genes are matched to them by orthology.

Reactions:
  3-Oxo-OPC8-CoA => OPC6-CoA. OPC6-CoA + Acetyl-CoA <=> CoA + 3-Oxo-OPC8-CoA (R07891, EC 2.3.1.16). Catalysed by acetyl-CoA acyltransferase: F0R74_06125.
  3-Oxo-OPC6-CoA => OPC4-CoA. OPC4-CoA + Acetyl-CoA <=> CoA + 3-Oxo-OPC6-CoA (R07895, EC 2.3.1.16). Catalysed by acetyl-CoA acyltransferase: F0R74_06125.
  3-Oxo-OPC4-CoA => (+)-7-Isojasmonic acid CoA. (+)-7-Isojasmonic acid CoA + Acetyl-CoA <=> CoA + 3-Oxo-OPC4-CoA (R07899, EC 2.3.1.16). Catalysed by acetyl-CoA acyltransferase: F0R74_06125.

Name of this pathway: alpha-Linolenic acid metabolism - Francisella marina
KEGG pathway fmi00592
Class: Metabolism > Lipid metabolism
